One subsystem of Path2Models BMID000000140230, a genome-scale metabolic model of Candida dubliniensis (strain CD36 / ATCC MYA-646 / CBS 7987 / NCPF 3949 / NRRL Y-17841): 17 reactions and 18 genes.
The model assigns no subsystems; reactions are grouped by the KEGG pathway of their KEGG reaction, so a group may be only a fragment of its pathway. Arrows are two-way because the pipeline did not curate directions.

1. acetyl-CoA:acetoacetyl-CoA C-acetyltransferase (thioester-hydrolysing, carboxymethyl-forming), EC 2.3.3.10, 4.1.3.5
   H(+) + CoA + (3S)-3-hydroxy-3-methylglutaryl-CoA(5-) <=> acetoacetyl-CoA(4-) + H2O + acetyl-CoA(4-)  (intracellular)
   Genes: ERG13

2. Acetyl-CoA:acetyl-CoA C-acetyltransferase, EC 2.3.1.16, 2.3.1.9
   CoA + acetoacetyl-CoA(4-) <=> 2 acetyl-CoA(4-)  (intracellular)
   Genes: ERG10

3. (R)-Mevalonate:NADP+ oxidoreductase (CoA acylating), EC 1.1.1.34
   2 H(+) + (3S)-3-hydroxy-3-methylglutaryl-CoA(5-) + 2 NADPH <=> CoA + (R)-mevalonate + 2 NADP(+)  (intracellular)
   Genes: HMG1

4. ATP:(R)-mevalonate 5-phosphotransferase, EC 2.7.1.36
   H(+) + (R)-5-phosphonatomevalonate(3-) + ADP <=> ATP + (R)-mevalonate  (intracellular)
   Genes: ERG12

5. (R)-Mevalonate:NAD+ oxidoreductase (CoA-acetylating), EC 1.1.1.88
   2 H(+) + 2 NADH(2-) + (3S)-3-hydroxy-3-methylglutaryl-CoA(5-) <=> CoA + (R)-mevalonate + 2 NAD(+)  (intracellular)
   Genes: HMG1

6. Isopentenyl-diphosphate delta3-delta2-isomerase, EC 5.3.3.2
   Dimethylallyl diphosphate <=> Isopentenyl diphosphate  (intracellular)
   Genes: IDI1

7. ATP:(R)-5-diphosphomevalonate carboxy-lyase (adding ATP; isopentenyl-diphosphate-forming), EC 4.1.1.33
   H(+) + CO(2) + ADP + Isopentenyl diphosphate + phosphate <=> ATP + (R)-Mevalonate-5-diphosphate  (intracellular)
   Genes: MVD

8. ATP:(R)-5-phosphomevalonate phosphotransferase, EC 2.7.4.2
   (R)-Mevalonate-5-diphosphate + ADP <=> H(+) + ATP + (R)-5-phosphonatomevalonate(3-)  (intracellular)
   Genes: ERG8

9. GPPSYN-RXN, EC 2.5.1.1, 2.5.1.10, 2.5.1.29
   Dimethylallyl diphosphate + Isopentenyl diphosphate <=> Geranyl diphosphate + diphosphate(3-)  (intracellular)
   Genes: ERG20 or BTS1

10. Geranyl-diphosphate:isopentenyl-diphosphate geranyltrans-transferase, EC 2.5.1.1, 2.5.1.10, 2.5.1.29
   Geranyl diphosphate + Isopentenyl diphosphate <=> diphosphate(3-) + Farnesyl diphosphate  (intracellular)
   Genes: ERG20 or BTS1

11. trans,trans-Farnesyl-diphosphate:isopentenyl-diphosphate farnesyltranstransferase, EC 2.5.1.29
   Farnesyl diphosphate + Isopentenyl diphosphate <=> diphosphate(3-) + Geranylgeranyl diphosphate  (intracellular)
   Genes: BTS1

12. geranylgeranyl-diphosphate:isopentenyl-diphosphate transferase (adding 2 isopentenyl units), EC 2.5.1.82
   Geranylgeranyl diphosphate + 2 Isopentenyl diphosphate <=> all-trans-Hexaprenyl diphosphate + 2 diphosphate(3-)  (intracellular)
   Genes: CD36_25670

13. (2E,6E)-farnesyl-diphosphate:isopentenyl-diphosphate farnesyltranstransferase (adding 3 isopentenyl units), EC 2.5.1.83
   Farnesyl diphosphate + 3 Isopentenyl diphosphate <=> all-trans-Hexaprenyl diphosphate + 3 diphosphate(3-)  (intracellular)
   Genes: CD36_25670

14. (2E,6E)-farnesyl-diphosphate:isopentenyl-diphosphate cistransferase (adding 10-55 isopentenyl units), EC 2.5.1.87
   Farnesyl diphosphate + Isopentenyl diphosphate <=> diphosphate(3-) + Dehydrodolichol diphosphate  (intracellular)
   Genes: SRT1 or RER2

15. farnesyl-diphosphate:protein-cysteine farnesyltransferase, EC 2.5.1.58
   Farnesyl diphosphate + Protein-cysteine <=> diphosphate(3-) + S-Farnesyl protein  (intracellular)
   Genes: RAM2 or RAM1

16. CAAX protease, EC 3.4.22.-, 3.4.24.84
   H2O + S-Farnesyl protein <=> a peptide + Protein C-terminal S-farnesyl-L-cysteine  (intracellular)
   Genes: RCE1 or STE24

17. S-Adenosyl-L-methionine:protein-C-terminal-S-farnesyl-L-cysteine O-methyltransferase, EC 2.1.1.100
   S-adenosyl-L-homocysteine + Protein C-terminal S-farnesyl-L-cysteine methyl ester <=> S-adenosyl-L-methionine + Protein C-terminal S-farnesyl-L-cysteine  (intracellular)
   Genes: CD36_61230 or CD36_61240

Subsystem: Terpenoid backbone biosynthesis